Organism: Sequoiadendron giganteum
Source: MapMan bin assignment (PLAZA 5.0)

Genes assigned to this bin (3):
- SEGI_13968
- SEGI_18284
- SEGI_26156

MapMan bin: Lipid metabolism > lipid degradation > phospholipase activities > phospholipase D activities > phospholipase D (PLD-alpha)
Identifier: 5.7.2.4.1
Parent bin: Lipid metabolism > lipid degradation > phospholipase activities > phospholipase D activities
